Organism: Vaccinium macrocarpon
Source: MapMan bin assignment (PLAZA 5.0)

Proteolytic core component ClpP1/3-6 (4):
vmacro15108, vmacro00061, vmacro05496, vmacro17502

Non-proteolytic core component ClpR (2):
vmacro19530, vmacro19746

Plant-specific stabilizing component ClpT (2):
vmacro14033, vmacro06765

Chaperone component ClpC (1):
vmacro19167

Chaperone component ClpD (1):
vmacro19092

Adaptor component ClpS (1):
vmacro16453

Adaptor component ClpF (1):
vmacro01330

MapMan bin: Protein homeostasis > proteolysis > serine-type peptidase activities > chloroplast Clp-type protease complex
Identifier: 19.4.2.9
Parent bin: Protein homeostasis > proteolysis > serine-type peptidase activities
Child terms with annotated genes: Protein homeostasis > proteolysis > serine-type peptidase activities > chloroplast Clp-type protease complex > proteolytic core component ClpP1/3-6 (4); Protein homeostasis > proteolysis > serine-type peptidase activities > chloroplast Clp-type protease complex > non-proteolytic core component ClpR (2); Protein homeostasis > proteolysis > serine-type peptidase activities > chloroplast Clp-type protease complex > plant-specific stabilizing component ClpT (2); Protein homeostasis > proteolysis > serine-type peptidase activities > chloroplast Clp-type protease complex > chaperone component ClpC (1); Protein homeostasis > proteolysis > serine-type peptidase activities > chloroplast Clp-type protease complex > chaperone component ClpD (1); Protein homeostasis > proteolysis > serine-type peptidase activities > chloroplast Clp-type protease complex > adaptor component ClpS (1); Protein homeostasis > proteolysis > serine-type peptidase activities > chloroplast Clp-type protease complex > adaptor component ClpF (1)
